# Teichoic acid biosynthesis - Phreatobacter aquaticus
KEGG pathway paqt00552
Organism: Phreatobacter aquaticus (Prokaryotes > Bacteria > Alphaproteobacteria > Phreatobacter)
Projected from a reference pathway through KEGG orthologs, so not all of it need apply to this organism.
Only part of this genome's gene assignments is listed here.
Class: Metabolism > Glycan biosynthesis and metabolism

Reactions
di-trans,poly-cis-Undecaprenyl diphosphate => di-trans,poly-cis-Undecaprenyl phosphate. di-trans,poly-cis-Undecaprenyl diphosphate + H2O <=> di-trans,poly-cis-Undecaprenyl phosphate + Orthophosphate (R05627, EC 3.6.1.27). Catalysed by undecaprenyl-diphosphatase: E8L99_08760.
N-Acetyl-alpha-D-glucosaminyl-diphospho-ditrans,octacis-undecaprenol + UDP-N-acetyl-D-mannosamine => N-Acetyl-beta-D-mannosaminyl-(1->4)-N-acetyl-alpha-D-glucosaminyl-diphospho-ditrans,octacis-undecaprenol. UDP-N-acetyl-D-mannosamine + N-Acetyl-alpha-D-glucosaminyl-diphospho-ditrans,octacis-undecaprenol <=> N-Acetyl-beta-D-mannosaminyl-(1->4)-N-acetyl-alpha-D-glucosaminyl-diphospho-ditrans,octacis-undecaprenol + UDP (R06129, EC 2.4.1.187). Catalysed by N-acetylglucosaminyldiphosphoundecaprenol N-acetyl-beta-D-mannosaminyltransferase: E8L99_23615.
